A KEGG organism pathway
Organism: Dokdonella aquatica MW10 (Prokaryotes > Bacteria > other Gammaproteobacteria > Lysobacterales)
Derived from the reference map by orthology, which does not show that the pathway is active here.
Only part of this genome's gene assignments is listed here.

Genes:
- glnD (ACQQ2N_00665): [protein-PII] uridylyltransferase [K00990; EC 2.7.7.59]

This pathway is Two-component system - Dokdonella aquatica MW10.
KEGG pathway daqt02020
Class: Environmental Information Processing > Signal transduction

Two-component signal transduction systems enable bacteria to sense, respond, and adapt to changes in their environment or in their intracellular state. Each two-component system consists of a sensor protein-histidine kinase (HK) and a response regulator (RR). In the prototypical two-component pathway, the sensor HK phosphorylates its own conserved His residue in response to a signal(s) in the environment. Subsequently, the phosphoryl group of HK is transferred onto a specific Asp residue on the RR. The activated RR can then effect changes in cellular physiology, often by regulating gene expression. Two-component pathways thus often enable cells to sense and respond to stimuli by inducing changes in transcription.
